Nucleotide metabolism > purines > ribonucleotide (RN) anabolism > bifunctional 5-aminoimidazole-4-carboxamide RN transformylase and IMP cyclohydrolase
Lonicera japonica, MapMan bin assignment (PLAZA 5.0)

Identifier: 6.1.1.9
Parent bin: Nucleotide metabolism > purines > ribonucleotide (RN) anabolism

Genes assigned to this bin (1):
- Lj2A344T44
